Lysine metabolism in Mycobacterium szulgai DSM 44166
Subsystem of EMBL GEMs Mycobacterium szulgai DSM 44166, a genome-scale metabolic model of Mycobacterium szulgai DSM 44166. It holds 6 reactions and 4 genes.
The model file names no subsystems; reactions are grouped by the subsystem or pathway that their identifiers have in BiGG, VMH, KEGG or MetaCyc, so a group may be only a fragment of its pathway.

reaction | equation | compartment | EC | gene rule | PMID
Lysine oxygenase | L-Lysine + O2 -> CO2 + H+ + H2O + 5-Aminopentanamide | cytosol | 1.13.12.2 | - | -
APENTAMAH | H2O + 5-Aminopentanamide -> 5-Aminopentanoate + Ammonia | cytosol | 3.5.1.30 | - | -
5-aminopentanoate:2-oxoglutarate aminotransferase | 2-Oxoglutarate + 5-Aminopentanoate <-> L-Glutamate + 5-Oxopentanoate | cytosol | 2.6.1.48 | - | -
Glutarate-semialdehyde:NAD+ oxidoreductase | H2O + NAD+ + 5-Oxopentanoate -> 2 H+ + NADH + Glutarate | cytosol | 1.2.1.20 | WP_007166602.1 or WP_085672150.1 | -
Glutaryl-CoA synthetase | ATP + CoA + Glutarate -> ADP + Phosphate + Glutaryl-CoA | cytosol | 6.2.1.6 | - | -
Glutaryl-CoA dehydrogenase (citosol) | FAD + H+ + Glutaryl-CoA -> Crotonoyl-CoA + CO2 + FADH2 | cytosol | 1.3.99.7 | WP_085668528.1 or WP_085672680.1 | -

Genes: WP_085668528.1, WP_085672680.1, WP_007166602.1, WP_085672150.1